Lipid metabolism > glycerolipid biosynthesis > phosphatidate > endoplasmic reticulum phosphatidate biosynthesis > NAD-dependent glycerol-3-phosphate dehydrogenase
Capsicum annuum, MapMan bin assignment (PLAZA 5.0)

Identifier: 5.2.1.2.1
Parent bin: Lipid metabolism > glycerolipid biosynthesis > phosphatidate > endoplasmic reticulum phosphatidate biosynthesis

Genes assigned to this bin (2):
- CAN.G410.18
- CAN.G676.8
